Glycogen biosynthesis in Arthrobacter ulcerisalmonis

Class: Glycan biosynthesis. Proteins placed by automatic annotation (unreviewed entries).

Member: glucose-1-phosphate adenylyltransferase (EC 2.7.7.27). Genes: glgC (PSET11_02801, A0A3P5XHS1)
  alpha-D-glucose 1-phosphate + ATP + H(+) = ADP-alpha-D-glucose + diphosphate [RHEA:12120]
Member: maltokinase (EC 2.7.1.175). Genes: glgB (PSET11_01694, A0A3P5X4R1)
  D-maltose + ATP = alpha-maltose 1-phosphate + ADP + H(+) [RHEA:31915]
